pyrimidine ribonucleosides salvage II

Organism: Miscanthus sinensis
Source: MsinensisCyc enzyme list, placed on PMN pathways by enzyme name (computationally predicted pathway/genome database)

Steps:
1. H+ + H2O + cytidine => uridine + ammonium (EC 3.5.4.5; CYTIDEAM2-RXN)
   enzyme: cytidine deaminase, encoded by Misin06G240500, Misin05G258100
2. uridine + H2O => D-ribofuranose + uracil (EC 3.2.2.3; URIDINE-NUCLEOSIDASE-RXN)
   enzyme: uridine nucleosidase, encoded by Misin07G269800, Misin03G181800, Misin13G148900

Genes (5): Misin06G240500, Misin05G258100, Misin07G269800, Misin03G181800, Misin13G148900

Identifier: PWY-6556
Pathway class: Pyrimidine Nucleotide Salvage; Pyrimidine Ribonucleoside Degradation
Part of: superpathway of pyrimidine ribonucleosides salvage
Evidence in the reference record: experimental

Summary (from the reference record of this pathway):
In plants, the pyrimidine nucleoside cytidine is first deaminated by cytidine deaminase to uridine [PMID 10024464, 10469156]. Uridine, also a pyrimidine nucleoside, is hydrolyzed by uridine nucleosidase to free the pyrimidine base uracil by removal of the sugar ribose group [PMID 19293370]. Both uracil and uridine can be scavenged to pyrimidine nucleotide via a salvage pathway. Alternatively, uracil can be further degraded to beta-alanine by releasing NH3 and CO2 in a three step reductive pathway (uracil degradation II (reductive)). Beta-alanine is a precursor of pentothenate and coenzyme A. In contrast, in E. coli and mammals, uridine is converted by uridine phosphorylase to the free uracil base and a phosphorylated ribose (pyrimidine ribonucleosides degradation I).
